# Cytoskeleton organisation > nuclear dynamics > nuclear shape determination

Organism: Olea europaea
Source: MapMan bin assignment (PLAZA 5.0)

Cytoskeleton organisation > nuclear dynamics > nuclear shape determination > lamin-like protein (CRWN) (3):
Oeu041875.1, Oeu007110.3, Oeu061811.2

Cytoskeleton organisation > nuclear dynamics > nuclear shape determination > CRWN-interacting protein (KAKU4) (3):
- Oeu014127.1
- Oeu048000.1
- Oeu019279.2

Cytoskeleton organisation > nuclear dynamics > nuclear shape determination > regulatory factor (NEAP) (4):
- Oeu000100.1
- Oeu029183.1
- Oeu036644.1
- Oeu061921.1

Cytoskeleton organisation > nuclear dynamics > nuclear shape determination > regulatory factor (SUN3/4/5) (4):
Oeu020623.1, Oeu038549.1, Oeu028625.1, Oeu055031.1

Identifier: 20.4.3
Parent bin: Cytoskeleton organisation > nuclear dynamics
Child terms with annotated genes: Cytoskeleton organisation > nuclear dynamics > nuclear shape determination > lamin-like protein (CRWN) (3); Cytoskeleton organisation > nuclear dynamics > nuclear shape determination > CRWN-interacting protein (KAKU4) (3); Cytoskeleton organisation > nuclear dynamics > nuclear shape determination > regulatory factor (NEAP) (4); Cytoskeleton organisation > nuclear dynamics > nuclear shape determination > regulatory factor (SUN3/4/5) (4)
